Cell wall biosynthesis in Clostridium bolteae WAL 14578
Subsystem of AGORA2 Clostridium bolteae WAL 14578, a genome-scale metabolic model of Clostridium bolteae WAL 14578, version 2.01. It holds 43 reactions and 40 genes.

- N-acetylmuramate 6-phosphate + H2O => N-acetyl-D-glucosamine 6-phosphate(2-) + D-lactate in the cytosol. N-acetylmuramate 6-phosphate hydrolase (EC 4.2.1.126), encoded by HMPREF9472_RS09030.
- N-Acetyl-D-glucosamine(anhydrous)N-Acetylmuramyl-tripeptide + H2O => L-alanine-D-glutamate-meso-2,6-diaminoheptanedioate + N-Acetyl-D-glucosamine(anhydrous)N-Acetylmuramic acid in the cytosol. N-Acetyl-D-glucosamine(anhydrous)N-Acetylmuramyl-tripeptide amidase, encoded by HMPREF9472_RS14850 or HMPREF9472_RS21975 or HMPREF9472_RS10720 or HMPREF9472_RS17970.
- N-Acetyl-D-glucosamine(anhydrous)N-Acetylmuramyl-tetrapeptide + H2O => L-alanine-D-glutamate-meso-2,6-diaminoheptanedioate-D-alanine + N-Acetyl-D-glucosamine(anhydrous)N-Acetylmuramic acid in the cytosol. N-Acetyl-D-glucosamine(anhydrous)N-Acetylmuramyl-tetrapeptide amidase, encoded by HMPREF9472_RS21975 or HMPREF9472_RS10720 or HMPREF9472_RS17970 or HMPREF9472_RS14850.
- 1,6-anhydrous-N-Acetylmuramyl-tripeptide + H2O => L-alanine-D-glutamate-meso-2,6-diaminoheptanedioate + 1,6-anhydrous-N-Acetylmuramate in the cytosol. anhydrous-N-Acetylmuramyl-tripeptide amidase, encoded by HMPREF9472_RS17970 or HMPREF9472_RS21975 or HMPREF9472_RS10720 or HMPREF9472_RS14850.
- 1,6-anhydrous-N-Acetylmuramyl-tetrapeptide + H2O => L-alanine-D-glutamate-meso-2,6-diaminoheptanedioate-D-alanine + 1,6-anhydrous-N-Acetylmuramate in the cytosol. anhydrous-N-Acetylmuramyl-tetrapeptide amidase, encoded by HMPREF9472_RS17970 or HMPREF9472_RS10720 or HMPREF9472_RS21975 or HMPREF9472_RS14850.
- N-Acetyl-beta-D-mannosaminyl-1,4-N-acetyl-D- glucosaminyldiphosphoundecaprenol + 45 CDPglycerol <=> 45 CMP + 45 H+ + Prenol-45n teichoic acid in the cytosol. CDP-glycerol polyglycerophosphate glycerophosphotransferase, no gene assigned.
- 45 D-alanine + 45 ATP + Prenol-45n teichoic acid => 45 AMP + 45 H2O + 45 Diphosphate + Prenol-45n teichoic acid-alanine substituted in the cytosol. D-alanine-polyphosphoribitol ligase, no gene assigned.
- Peptidoglycan polymer (n-1 subunits) + Prenol-45n teichoic acid-alanine substituted <=> glycerol teichoic acid (n=45), linked, D-ala substituted + Undecaprenyl phosphate in the cytosol. Teichoic acid D-alanine substituted export, encoded by (HMPREF9472_RS13845 or HMPREF9472_RS16270) and HMPREF9472_RS19940.
- UDP-N-acetyl-alpha-D-glucosamine(2-) + Undecaprenyl phosphate => UMP + Undecaprenyl diphospho N-acetyl-glucosamine in the cytosol. UDP-N-acetylglucosamine:undecaprenylphosphate N-acetylglucosamine -1-phosphate transferase (EC 2.7.8.33), no gene assigned.
- H2O + 30 UDP-N-acetyl-D-galactosamine(2-) + 30 UDPglucose <=> minor teichoic acid (acetylgalactosamine glucose phosphate, n=30) + 30 UDP + 30 UMP in the cytosol. Minor teichoic acid synthesis (n=30), no gene assigned.
- UDP-N-acetylmuramoyl-L-alanyl-gamma-D-glutamyl-L-lysyl-D-alanyl-D-alanine + Undecaprenyl phosphate => Undecaprenyl-diphospho-N-acetylmuramoyl-L-alanyl-gamma-D-glutamyl-L-lysyl-D-alanyl-D-alanine + UMP in the cytosol. phospho-N-acetylmuramoyl-pentapeptide-transferase (gamma-glutamate) (EC 2.7.8.13), encoded by HMPREF9472_RS25055.
- Undecaprenyl-diphospho-N-acetylmuramoyl-L-alanyl-gamma-D-glutamyl-L-lysyl-D-alanyl-D-alanine + UDP-N-acetyl-alpha-D-glucosamine(2-) => H+ + Undecaprenyl-diphospho-N-acetylmuramoyl-(N-acetylglucosamine)-L-alanyl-gamma-D-glutamyl-L-lysyl-D-alanyl-D-alanine + UDP in the cytosol. UDP-N-acetylglucosamine-N-acetylmuramyl-(pentapeptide)pyrophosphoryl-undecaprenol N-acetylglucosamine transferase (EC 2.4.1.227), encoded by HMPREF9472_RS21865.
- ATP + Ammonium + Undecaprenyl-diphospho-N-acetylmuramoyl-(N-acetylglucosamine)-L-alanyl-gamma-D-glutamyl-L-lysyl-D-alanyl-D-alanine => ADP + H+ + phosphate + Undecaprenyl-diphospho-N-acetylmuramoyl-(N-acetylglucosamine)-L-alanyl-D-isoglutaminyl-L-lysyl-D-alanyl-D-alanine in the cytosol. glutamine synthetase (uaaGgla) (EC 6.3.1.2), encoded by HMPREF9472_RS10745 or HMPREF9472_RS15125.
- Undecaprenyl phosphate + UDP-N-acetylmuramoyl-L-alanyl-D-glutamyl-meso-2,6-diaminopimeloyl-D-alanyl-D-alanine => Undecaprenyl-diphospho-N-acetylmuramoyl-L-alanyl-D-glutamyl-meso-2,6-diaminopimeloyl-D-alanyl-D-alanine + UMP in the cytosol. phospho-N-acetylmuramoyl-pentapeptide-transferase (meso-2,6-diaminopimelate) (EC 2.7.8.13), encoded by HMPREF9472_RS25055.
- UDP-N-acetyl-alpha-D-glucosamine(2-) + Undecaprenyl-diphospho-N-acetylmuramoyl-L-alanyl-D-glutamyl-meso-2,6-diaminopimeloyl-D-alanyl-D-alanine => H+ + Undecaprenyl-diphospho-N-acetylmuramoyl-(N-acetylglucosamine)-L-ala-D-glu-meso-2,6-diaminopimeloyl-D-ala-D-ala + UDP in the cytosol. UDP-N-acetylglucosamine-N-acetylmuramyl-(pentapeptide)pyrophosphoryl-undecaprenol N-acetylglucosamine transferase (EC 2.4.1.227), encoded by HMPREF9472_RS21865.
- ATP + Ammonium + Undecaprenyl-diphospho-N-acetylmuramoyl-(N-acetylglucosamine)-L-ala-D-glu-meso-2,6-diaminopimeloyl-D-ala-D-ala => ADP + H+ + phosphate + Undecaprenyl-diphospho-N-acetylmuramoyl-(N-acetylglucosamine)-L-alanyl-D-glutaminyl-meso-2,6-diaminopimeloyl-D-alanyl-D-alanine in the cytosol. glutamine synthetase (uaagmda) (EC 6.3.1.2), encoded by HMPREF9472_RS15125 or HMPREF9472_RS10745.
- Peptidoglycan polymer (n-1 subunits) + H+ + Undecaprenyl-diphospho-N-acetylmuramoyl-(N-acetylglucosamine)-L-ala-D-glu-meso-2,6-diaminopimeloyl-D-ala-D-ala => Peptidoglycan polymer (n subunits) + CO2 + Undecaprenyl diphosphate in the cytosol. Peptidoglycan subunit synthesis, encoded by HMPREF9472_RS21650 or HMPREF9472_RS13310 or HMPREF9472_RS00745 or HMPREF9472_RS25320.
- H2O + Undecaprenyl diphosphate => H+ + phosphate + Undecaprenyl phosphate in the cytosol. undecaprenyl-diphosphatase (EC 3.6.1.27), encoded by HMPREF9472_RS28025.
- Peptidoglycan polymer (n-1 subunits) + Prenol-45n teichoic acid-glucose substituted <=> glycerol teichoic acid (n=45), linked, glucose substituted + Undecaprenyl phosphate in the cytosol. Teichoic acid glucose substituted export, encoded by (HMPREF9472_RS13845 or HMPREF9472_RS16270) and HMPREF9472_RS19940.
- Peptidoglycan polymer (n-1 subunits) + Prenol-45n teichoic acid <=> glycerol teichoic acid (n=45), linked, unsubstituted + Undecaprenyl phosphate in the cytosol. Teichoic acid unsubstituted export, encoded by HMPREF9472_RS19940 and (HMPREF9472_RS16270 or HMPREF9472_RS13845).
- Prenol-45n teichoic acid + 45 UDPglucose <=> 45 H+ + Prenol-45n teichoic acid-glucose substituted + 45 UDP in the cytosol. Polyglycerol-phosphate alpha-glucosyltransferase, no gene assigned.
- Acetyl-CoA + D-Glucosamine 1-phosphate => N-Acetyl-D-glucosamine 1-phosphate + CoA + H+ in the cytosol. glucosamine-1-phosphate N-acetyltransferase (EC 2.3.1.157), encoded by HMPREF9472_RS03225.
- ATP + Ammonium + Undecaprenyl-diphospho-N-acetylmuramoyl-(N-acetylglucosamine)-L-alanyl-D-glutamyl-L-lysyl-D-alanyl-D-alanine => ADP + H+ + phosphate + Undecaprenyl-diphospho-N-acetylmuramoyl-(N-acetylglucosamine)-L-alanyl-D-glutaminyl-L-lysyl-D-alanyl-D-alanine in the cytosol. glutamine synthetase (uaaAgld) (EC 6.3.1.2), encoded by HMPREF9472_RS15125 or HMPREF9472_RS10745.
- H2O + two disacharide linked murein units, pentapeptide crosslinked tetrapeptide (A2pm->D-ala) (middle of chain) <=> D-alanine + two disacharide linked murein units, tetrapeptide corsslinked tetrapeptide (A2pm->D-ala) (middle of chain) in the cytosol. murein D,D-carboxypeptidase (murein5px4p) (periplasm), encoded by HMPREF9472_RS09590 or HMPREF9472_RS02700 or HMPREF9472_RS02890 or HMPREF9472_RS29295 or HMPREF9472_RS08960 or HMPREF9472_RS21415 or HMPREF9472_RS22205 or HMPREF9472_RS25565.
- H2O + two linked disacharide pentapeptide and tetrapeptide murein units (uncrosslinked, middle of chain) <=> D-alanine + two linked disacharide tetrapeptide murein units (uncrosslinked, middle of chain) in the cytosol. murein D,D-carboxypeptidase (murein5p4p) (periplasm), encoded by HMPREF9472_RS08960 or HMPREF9472_RS02890 or HMPREF9472_RS29295 or HMPREF9472_RS02700 or HMPREF9472_RS09590 or HMPREF9472_RS25565 or HMPREF9472_RS22205 or HMPREF9472_RS21415.
- 24 D-alanine + 24 ATP + Stearoyllipoteichoic acid (n=24), linked, unsubstituted => 24 AMP + 24 H2O + 24 Diphosphate + Stearoyllipoteichoic acid (n=24), linked, D-alanine substituted in the cytosol. Stearoyl-lipoteichoic acid synthesis n=24 unlinked D-alanine substituted, no gene assigned.
- H2O + two disacharide linked murein units, tetrapeptide corsslinked tetrapeptide (A2pm->D-ala) (middle of chain) <=> two linked disacharide tetrapeptide murein units (uncrosslinked, middle of chain) in the cytosol. murein D,D-endopeptidase (murein4px4p) (periplasm), encoded by HMPREF9472_RS08960 or HMPREF9472_RS02890 or HMPREF9472_RS29295 or HMPREF9472_RS02700 or HMPREF9472_RS09590 or HMPREF9472_RS25565 or HMPREF9472_RS22205 or HMPREF9472_RS21415.
- H2O + three disacharide linked murein units (tetrapeptide crosslinked tetrapeptide (A2pm->D-ala) & tetrapeptide corsslinked tetrapepti... <Preview truncated at 128 characters> <=> three disacharide linked murein units (tetrapeptide crosslinked tetrapeptide (A2pm->D-ala), one uncrosslinked tetrapaptide) (mid... <Preview truncated at 128 characters> in the cytosol. murein D,D-endopeptidase (murein4px4px4p) (periplasm), encoded by HMPREF9472_RS02700 or HMPREF9472_RS09590 or HMPREF9472_RS08960 or HMPREF9472_RS29295 or HMPREF9472_RS02890 or HMPREF9472_RS22205 or HMPREF9472_RS21415 or HMPREF9472_RS25565.
- D-Glucosamine 1-phosphate <=> D-Glucosamine 6-phosphate in the cytosol. phosphoglucosamine mutase (EC 5.4.2.10), encoded by HMPREF9472_RS20085 or HMPREF9472_RS15935.
- 1,2-Diacyl-sn-glycerol (dioctadecanoyl, n-C18:0) + UDPglucose => H+ + Monoglucosyl-1,2 distearoylglycerol + UDP in the cytosol. Stearoyl-UDP-glucosyltransferase monoglucosyl, no gene assigned.
- Monoglucosyl-1,2 distearoylglycerol + UDPglucose => Diglucosyl-1,2 distearoylglycerol + H+ + UDP in the cytosol. Stearoyl-UDP-glucosyltransferase diglucosyl, no gene assigned.
- 24 CDPglycerol + Diglucosyl-1,2 distearoylglycerol <=> 24 CMP + 24 H+ + Stearoyllipoteichoic acid (n=24), linked, unsubstituted in the cytosol. stearoyl-lipoteichoic acid synthesis (n=24), linked, unsubstituted (EC 2.7.8.12), no gene assigned.
- Stearoyllipoteichoic acid (n=24), linked, unsubstituted + 24 UDPglucose <=> 24 H+ + Stearoyllipoteichoic acid (n=24), linked, glucose substituted + 24 UDP in the cytosol. Stearoyl-lipoteichoic acsd synthesis n=24 linked glucose substituted, no gene assigned.
- Stearoyllipoteichoic acid (n=24), linked, unsubstituted + 24 UDP-N-acetyl-alpha-D-glucosamine(2-) <=> 24 H+ + Stearoyllipoteichoic acid (n=24), linked, N-acetyl-D-glucosamine + 24 UDP in the cytosol. stearoyl-lipoteichoic acid synthesis (n=24), linked, N-acetylglucosamine substituted (EC 2.7.8.-), no gene assigned.
- dTDP-4-dehydro-6-deoxy-alpha-D-glucose(2-) => dTDP-4-dehydro-6-deoxy-L-mannose(2-) in the cytosol. DTDP-4-Dehydrorhamnose 3, 5-Epimerase (EC 5.1.3.13), encoded by HMPREF9472_RS19945.
- GDP-L-rhamnose + NADP+ <=> GDP-4-oxo-L-rhamnose + H+ + NADPH in the cytosol. dTDP-6-deoxy-L-mannose:NADP+ 4-oxidoreductase, encoded by HMPREF9472_RS00560 or HMPREF9472_RS05140 or HMPREF9472_RS12285 or HMPREF9472_RS20090.
- D-Alanyl-D-alanine + ATP + UDP-N-acetylmuramoyl-L-alanyl-gamma-D-glutamyl-L-lysine <=> ADP + H+ + phosphate + UDP-N-acetylmuramoyl-L-alanyl-gamma-D-glutamyl-L-lysyl-D-alanyl-D-alanine in the cytosol. UDP-N-acetylmuramoyl-L-alanyl-D-glutamyl-L-lysine:alanyl-D-alanine, encoded by HMPREF9472_RS04225.
- H+ + NADPH + UDP-N-acetyl-3-O-(1-carboxyvinyl)-D-glucosamine => NADP+ + UDP-N-acetylmuramate in the cytosol. UDP-N-acetylenolpyruvoylglucosamine reductase (EC 1.1.1.158), encoded by HMPREF9472_RS04645.
- L-alanine + ATP + UDP-N-acetylmuramate => ADP + H+ + phosphate + UDP-N-acetylmuramoyl-L-alanine in the cytosol. UDP-N-acetylmuramoyl-L-alanine synthetase (EC 6.3.2.8), encoded by HMPREF9472_RS12980.
- ATP + D-Glutamate + UDP-N-acetylmuramoyl-L-alanine => ADP + H+ + phosphate + UDP-N-acetylmuramoyl-L-alanyl-D-glutamate in the cytosol. UDP-N-acetylmuramoyl-L-alanyl-D-glutamate synthetase (EC 6.3.2.9), encoded by HMPREF9472_RS29630 or HMPREF9472_RS25060.
- meso-2,6-Diaminoheptanedioate + ATP + UDP-N-acetylmuramoyl-L-alanyl-D-glutamate => ADP + H+ + phosphate + UDP-N-acetylmuramoyl-L-alanyl-D-gamma-glutamyl-meso-2,6-diaminopimelate in the cytosol. UDP-N-acetylmuramoyl-L-alanyl-D-glutamyl-meso-2,6-diaminopimelate synthetase (EC 6.3.2.13), encoded by HMPREF9472_RS04230.
- D-Alanyl-D-alanine + ATP + UDP-N-acetylmuramoyl-L-alanyl-D-gamma-glutamyl-meso-2,6-diaminopimelate => ADP + H+ + phosphate + UDP-N-acetylmuramoyl-L-alanyl-D-glutamyl-meso-2,6-diaminopimeloyl-D-alanyl-D-alanine in the cytosol. UDP-N-acetylmuramoyl-L-alanyl-D-glutamyl-meso-2,6-diaminopimeloyl-D-alanyl-D-alanine synthetase (EC 6.3.2.15), encoded by HMPREF9472_RS04225.
- H2O + UDP-N-acetylmuramoyl-L-alanyl-D-gamma-glutamyl-meso-2,6-diaminopimelate-D-alanine => D-alanine + UDP-N-acetylmuramoyl-L-alanyl-D-gamma-glutamyl-meso-2,6-diaminopimelate in the cytosol. UDP-N-acetylmuramoyl-L-alanyl-D-gamma-glutamyl-meso-2,6-diaminopimelate-D-alanine L,D-carboxypeptidase, encoded by HMPREF9472_RS12480.

Genes: HMPREF9472_RS09030, HMPREF9472_RS14850, HMPREF9472_RS21975, HMPREF9472_RS10720, HMPREF9472_RS17970, HMPREF9472_RS03225, HMPREF9472_RS15125, HMPREF9472_RS10745, HMPREF9472_RS09590, HMPREF9472_RS02700, HMPREF9472_RS02890, HMPREF9472_RS29295, HMPREF9472_RS08960, HMPREF9472_RS21415, HMPREF9472_RS22205, HMPREF9472_RS25565, HMPREF9472_RS25055, HMPREF9472_RS21650, HMPREF9472_RS13310, HMPREF9472_RS00745, HMPREF9472_RS25320, HMPREF9472_RS20085, HMPREF9472_RS15935, HMPREF9472_RS19945, HMPREF9472_RS00560, HMPREF9472_RS05140, HMPREF9472_RS12285, HMPREF9472_RS20090, HMPREF9472_RS13845, HMPREF9472_RS16270, HMPREF9472_RS19940, HMPREF9472_RS04230, HMPREF9472_RS04225, HMPREF9472_RS21865, HMPREF9472_RS29630, HMPREF9472_RS25060, HMPREF9472_RS12980, HMPREF9472_RS04645, HMPREF9472_RS28025, HMPREF9472_RS12480